Synthesis of DNA

Organism: Zoysia japonica
Source: Plant Reactome R-ZJA-9675868; GO: DNA replication (GO:0006260)

Inferred computationally, by protein orthology, from the curated rice pathway; names of forms and residue numbers follow that pathway's proteins.

Part of: S phase
Sub-pathways:
- DNA replication Initiation (followed by: DNA strand Elongation)
- DNA strand Elongation (followed by: Maturation)
- Maturation

Participating genes (sub-pathways included) (27): Zjn_sc00002.1.g15890.1.sm.mkhc, Zjn_sc00005.1.g08910.1.sm.mkhc, Zjn_sc00007.1.g03130.1.sm.mkhc, Zjn_sc00007.1.g03250.1.sm.mkhc, Zjn_sc00008.1.g09130.1.sm.mkhc, Zjn_sc00009.1.g05240.1.sm.mk, Zjn_sc00012.1.g00470.1.sm.mkhc, Zjn_sc00012.1.g02950.1.sm.mkhc, Zjn_sc00013.1.g06780.1.sm.mkhc, Zjn_sc00013.1.g09160.1.sm.mkhc, Zjn_sc00016.1.g01690.1.sm.mk, Zjn_sc00018.1.g01520.1.sm.mkhc, Zjn_sc00019.1.g02320.1.am.mk, Zjn_sc00021.1.g00510.1.sm.mk, Zjn_sc00027.1.g00370.1.sm.mkhc, Zjn_sc00027.1.g03910.1.sm.mkhc, Zjn_sc00029.1.g04960.1.sm.mkhc, Zjn_sc00031.1.g02890.1.sm.mkhc, Zjn_sc00042.1.g00470.1.sm.mkhc, Zjn_sc00043.1.g01770.1.sm.mkhc, Zjn_sc00057.1.g00380.1.sm.mk, Zjn_sc00066.1.g01990.1.sm.mk, Zjn_sc00066.1.g03080.1.am.mkhc, Zjn_sc00069.1.g01990.1.sm.mk, Zjn_sc00097.1.g00610.1.sm.mkhc, Zjn_sc00115.1.g00490.1.sm.mk, Zjn_sc00173.1.g00150.1.sm.mk